Glycine and Serine Metabolism in Caldimonas manganoxidans ATCC BAA 369
Subsystem of EMBL GEMs Caldimonas manganoxidans ATCC BAA 369, a genome-scale metabolic model of Caldimonas manganoxidans ATCC BAA 369. It holds 7 reactions and 8 genes.
The model file names no subsystems; reactions are grouped by the subsystem or pathway that their identifiers have in BiGG, VMH, KEGG or MetaCyc, so a group may be only a fragment of its pathway.

1. Glycerate kinase, EC 2.7.1.31
   ATP + (R)-Glycerate => D-Glycerate 2-phosphate + ADP + H+  (cytosol)
   Genes: WP_019560878.1

2. Phosphoglycerate dehydrogenase, EC 1.1.1.95
   3-Phospho-D-glycerate + NAD+ => 3-Phosphohydroxypyruvate + H+ + NADH  (cytosol)
   Genes: WP_019560728.1 or WP_019562098.1

3. Phosphoserine transaminase, EC 2.6.1.52
   3-Phosphohydroxypyruvate + L-Glutamate => 2-Oxoglutarate + O-Phospho-L-serine  (cytosol)
   Genes: WP_019560078.1

4. Phosphoserine phosphatase (L-serine), EC 3.1.3.3
   H2O + O-Phospho-L-serine => Phosphate + L-Serine  (cytosol)
   Genes: WP_019562132.1

5. Glycine hydroxymethyltransferase, reversible, EC 2.1.2.1
   L-Serine + 5,6,7,8-Tetrahydrofolate <=> Glycine + H2O + 5,10-Methylenetetrahydrofolate  (cytosol)
   Genes: WP_019560972.1

6. Glycine C-acetyltransferase, EC 2.3.1.37
   Acetyl-CoA + Glycine <=> L-2-Amino-3-oxobutanoate + CoA  (cytosol)

7. L-serine deaminase, EC 4.3.1.19
   L-Serine => Ammonium + Pyruvate  (cytosol)
   Genes: WP_019560337.1 or WP_019561321.1